One subsystem of 10089 (GEMsforTrophicLevels), a genome-scale metabolic model of Mus caroli: 38 reactions and 12 genes.

1. Medium-Chain Acyl Coenzyme A Dehydrogenase, EC 1.3.8.7, 1.3.8.8, 1.3.8.9, 1.3.99.-
   FAD + heneicosanoyl-CoA -> (2E)-heneicosenoyl-CoA + FADH2  (mitochondria)
   Genes: Acadl or Acadvl or Acad9 or Acadm

2. Enoyl Coenzyme A Hydratase, EC 4.2.1.17
   (2E)-heneicosenoyl-CoA + H2O -> 3-hydroxyheneicosanoyl-CoA  (mitochondria)
   Genes: Ehhadh and Hadha and Echs1

3. 3-Hydroxyacyl Coenzyme A Dehydrogenase, EC 1.1.1.35, 1.1.1.211
   3-hydroxyheneicosanoyl-CoA + NAD+ -> 3-oxoheneicosanoyl-CoA + H+ + NADH  (mitochondria)
   Genes: Hadh and Hadha and Hsd17b10

4. Acetyl Coenzyme A C-Acyltransferase, EC 2.3.1.16, 1.1.1.211
   3-oxoheneicosanoyl-CoA + CoA -> acetyl-CoA + nonadecanoyl-CoA  (mitochondria)
   Genes: Acaa2 and Hadha and Hadhb

5. Medium-Chain Acyl Coenzyme A Dehydrogenase, EC 1.3.8.7, 1.3.8.8, 1.3.8.9, 1.3.99.-
   FAD + nonadecanoyl-CoA -> (2E)-nonadecenoyl-CoA + FADH2  (mitochondria)
   Genes: Acadl or Acadvl or Acad9 or Acadm

6. Enoyl Coenzyme A Hydratase, EC 4.2.1.17
   (2E)-nonadecenoyl-CoA + H2O -> 3-hydroxynonadecanoyl-CoA  (mitochondria)
   Genes: Ehhadh and Hadha and Echs1

7. 3-Hydroxyacyl Coenzyme A Dehydrogenase, EC 1.1.1.35, 1.1.1.211
   3-hydroxynonadecanoyl-CoA + NAD+ -> 3-oxononadecanoyl-CoA + H+ + NADH  (mitochondria)
   Genes: Hadh and Hadha and Hsd17b10

8. Acetyl Coenzyme A C-Acyltransferase, EC 2.3.1.16, 1.1.1.211
   3-oxononadecanoyl-CoA + CoA -> acetyl-CoA + heptadecanoyl-CoA  (mitochondria)
   Genes: Acaa2 and Hadha and Hadhb

9. Medium-Chain Acyl Coenzyme A Dehydrogenase, EC 1.3.8.7, 1.3.8.8, 1.3.8.9, 1.3.99.-
   FAD + heptadecanoyl-CoA -> (2E)-heptadecenoyl-CoA + FADH2  (mitochondria)
   Genes: Acadl or Acadvl or Acad9 or Acadm

10. Enoyl Coenzyme A Hydratase, EC 4.2.1.17
   (2E)-heptadecenoyl-CoA + H2O -> 3-hydroxyheptadecanoyl-CoA  (mitochondria)
   Genes: Ehhadh and Hadha and Echs1

11. 3-Hydroxyacyl Coenzyme A Dehydrogenase, EC 1.1.1.35, 1.1.1.211
   3-hydroxyheptadecanoyl-CoA + NAD+ -> 3-oxoheptadecanoyl-CoA + H+ + NADH  (mitochondria)
   Genes: Hadh and Hadha and Hsd17b10

12. Acetyl Coenzyme A C-Acyltransferase, EC 2.3.1.16, 1.1.1.211
   3-oxoheptadecanoyl-CoA + CoA -> acetyl-CoA + pentadecanoyl-CoA  (mitochondria)
   Genes: Acaa2 and Hadha and Hadhb

13. Medium-Chain Acyl Coenzyme A Dehydrogenase, EC 1.3.8.7, 1.3.8.8, 1.3.8.9, 1.3.99.-
   FAD + pentadecanoyl-CoA -> (2E)-pentadecenoyl-CoA + FADH2  (mitochondria)
   Genes: Acadl or Acadvl or Acad9 or Acadm

14. Enoyl Coenzyme A Hydratase, EC 4.2.1.17
   (2E)-pentadecenoyl-CoA + H2O -> 3-hydroxypentadecanoyl-CoA  (mitochondria)
   Genes: Ehhadh and Hadha and Echs1

15. 3-Hydroxyacyl Coenzyme A Dehydrogenase, EC 1.1.1.35, 1.1.1.211
   3-hydroxypentadecanoyl-CoA + NAD+ -> 3-oxopentadecanoyl-CoA + H+ + NADH  (mitochondria)
   Genes: Hadh and Hadha and Hsd17b10

16. Acetyl Coenzyme A C-Acyltransferase, EC 2.3.1.16, 1.1.1.211
   3-oxopentadecanoyl-CoA + CoA -> acetyl-CoA + tridecanoyl-CoA  (mitochondria)
   Genes: Acaa2 and Hadha and Hadhb

17. Medium-Chain Acyl Coenzyme A Dehydrogenase, EC 1.3.8.7, 1.3.8.8, 1.3.8.9, 1.3.99.-
   FAD + tridecanoyl-CoA -> (2E)-tridecenoyl-CoA + FADH2  (mitochondria)
   Genes: Acadl or Acadvl or Acad9 or Acadm

18. Enoyl Coenzyme A Hydratase, EC 4.2.1.17
   (2E)-tridecenoyl-CoA + H2O -> 3-hydroxytridecanoyl-CoA  (mitochondria)
   Genes: Ehhadh and Hadha and Echs1

19. 3-Hydroxyacyl Coenzyme A Dehydrogenase, EC 1.1.1.35, 1.1.1.211
   3-hydroxytridecanoyl-CoA + NAD+ -> 3-oxotridecanoyl-CoA + H+ + NADH  (mitochondria)
   Genes: Hadh and Hadha and Hsd17b10

20. Acetyl Coenzyme A C-Acyltransferase, EC 2.3.1.16, 1.1.1.211
   3-oxotridecanoyl-CoA + CoA -> acetyl-CoA + undecanoyl-CoA  (mitochondria)
   Genes: Acaa2 and Hadha and Hadhb

21. Medium-Chain Acyl Coenzyme A Dehydrogenase, EC 1.3.8.7, 1.3.99.-
   FAD + undecanoyl-CoA -> (2E)-undecenoyl-CoA + FADH2  (mitochondria)
   Genes: Acad9 or Acadm

22. Enoyl Coenzyme A Hydratase, EC 4.2.1.17
   (2E)-undecenoyl-CoA + H2O -> 3-hydroxyundecanoyl-CoA  (mitochondria)
   Genes: Ehhadh and Hadha and Echs1

23. 3-Hydroxyacyl Coenzyme A Dehydrogenase, EC 1.1.1.35, 1.1.1.211
   3-hydroxyundecanoyl-CoA + NAD+ -> 3-oxoundecanoyl-CoA + H+ + NADH  (mitochondria)
   Genes: Hadh and Hadha and Hsd17b10

24. Acetyl Coenzyme A C-Acyltransferase, EC 2.3.1.16, 1.1.1.211
   3-oxoundecanoyl-CoA + CoA -> acetyl-CoA + nonanoyl-CoA  (mitochondria)
   Genes: Acaa2 and Hadha and Hadhb

25. Medium-Chain Acyl Coenzyme A Dehydrogenase, EC 1.3.8.7, 1.3.99.-
   FAD + nonanoyl-CoA -> (2E)-nonenoyl-CoA + FADH2  (mitochondria)
   Genes: Acad9 or Acadm

26. Enoyl Coenzyme A Hydratase, EC 4.2.1.17
   (2E)-nonenoyl-CoA + H2O -> 3-hydroxynonanoyl-CoA  (mitochondria)
   Genes: Ehhadh and Hadha and Echs1

27. 3-Hydroxyacyl Coenzyme A Dehydrogenase, EC 1.1.1.35, 1.1.1.211
   3-hydroxynonanoyl-CoA + NAD+ -> 3-oxononanoyl-CoA + H+ + NADH  (mitochondria)
   Genes: Hadh and Hadha and Hsd17b10

28. Acetyl Coenzyme A C-Acyltransferase, EC 2.3.1.16, 1.1.1.211
   3-oxononanoyl-CoA + CoA -> acetyl-CoA + heptanoyl-CoA  (mitochondria)
   Genes: Acaa2 and Hadha and Hadhb

29. Medium-Chain Acyl Coenzyme A Dehydrogenase, EC 1.3.8.7, 1.3.99.-
   FAD + heptanoyl-CoA -> (2E)-heptenoyl-CoA + FADH2  (mitochondria)
   Genes: Acad9 or Acadm

30. Enoyl Coenzyme A Hydratase, EC 4.2.1.17
   (2E)-heptenoyl-CoA + H2O -> 3-hydroxyheptanoyl-CoA  (mitochondria)
   Genes: Ehhadh and Hadha and Echs1

31. 3-Hydroxyacyl Coenzyme A Dehydrogenase, EC 1.1.1.35, 1.1.1.211
   3-hydroxyheptanoyl-CoA + NAD+ -> 3-oxoheptanoyl-CoA + H+ + NADH  (mitochondria)
   Genes: Hadh and Hadha and Hsd17b10

32. Acetyl Coenzyme A C-Acyltransferase, EC 2.3.1.16, 1.1.1.211
   3-oxoheptanoyl-CoA + CoA -> acetyl-CoA + pentanoyl-CoA  (mitochondria)
   Genes: Acaa2 and Hadha and Hadhb

33. 2-Methyl-Branched-Chain-Enoyl Coenzyme A Reductase, EC 1.3.8.5
   FAD + pentanoyl-CoA -> (2E)-pentenoyl-CoA + FADH2  (mitochondria)
   Genes: Acadsb

34. Enoyl Coenzyme A Hydratase, EC 4.2.1.17
   (2E)-pentenoyl-CoA + H2O -> 3-hydroxypentanoyl-CoA  (mitochondria)
   Genes: Ehhadh and Hadha and Echs1

35. 3-Hydroxyacyl Coenzyme A Dehydrogenase, EC 1.1.1.35, 1.1.1.211
   3-hydroxypentanoyl-CoA + NAD+ -> 3-oxopentanoyl-CoA + H+ + NADH  (mitochondria)
   Genes: Hadh and Hadha and Hsd17b10

36. Acetyl Coenzyme A C-Acyltransferase, EC 2.3.1.16, 1.1.1.211
   3-oxopentanoyl-CoA + CoA -> acetyl-CoA + propanoyl-CoA  (mitochondria)
   Genes: Acaa2 and Hadha and Hadhb

37. HMR 3396
   (10Z)-heptadecenoyl-CoA + 7 CoA + 6 FAD + 7 H2O + 7 NAD+ -> 7 acetyl-CoA + 6 FADH2 + 7 H+ + 7 NADH + propanoyl-CoA  (mitochondria)

38. HMR 3397
   9-heptadecenoyl-CoA + 7 CoA + 6 FAD + 7 H2O + 7 NAD+ -> 7 acetyl-CoA + 6 FADH2 + 7 H+ + 7 NADH + propanoyl-CoA  (mitochondria)

Subsystem: Beta oxidation of odd-chain fatty acids (mitochondrial)